Aminobenzoate degradation - Brucella vulpis
KEGG pathway bvl00627
Organism: Brucella vulpis (Prokaryotes > Bacteria > Alphaproteobacteria > Brucella)
The steps and any description are KEGG's general ones. This genome's genes are matched to them by orthology.
Class: Metabolism > Xenobiotics biodegradation and metabolism

[Reactions]
4-Hydroxy-3-methoxy-benzaldehyde => Vanillate. 4-Hydroxy-3-methoxy-benzaldehyde + NAD+ + H2O <=> Vanillate + NADH + H+ (R05699, EC 1.2.1.67). Catalysed by vanillin dehydrogenase: BF3285c1_1385.
Phenol => 4-Hydroxybenzoate. 4-Hydroxybenzoate <=> Phenol + CO2 (R01238, EC 4.1.1.61). Catalysed by flavin prenyltransferase: BF3285c2_0965, BF3285c2_0966.
Crotonoyl-CoA => (S)-3-Hydroxybutanoyl-CoA. (S)-3-Hydroxybutanoyl-CoA <=> Crotonoyl-CoA + H2O (R03026, EC 4.2.1.17). Catalysed by enoyl-CoA hydratase: BF3285c1_0872, BF3285c2_0896.
Benzamide => Benzoate. Benzamide + H2O <=> Benzoate + Ammonia (R05590, EC 3.5.1.4). Catalysed by amidase: BF3285c2_0701.
